Organism: Citrus clementina
Source: MapMan bin assignment (PLAZA 5.0)

Genes assigned to this bin (1):
- LOC18051164 (tRNA (guanine(9)-N1)-methyltransferase)

MapMan bin: RNA processing > RNA modification > tRNA methylation > tRNA guanosine-methyltransferase (TRM10)
Identifier: 16.5.7.11
Parent bin: RNA processing > RNA modification > tRNA methylation
